Peptidoglycan biosynthesis in Crinalium epipsammum PCC 9333

Class: Cell wall biogenesis. Proteins placed by automatic annotation (unreviewed entries).

Member: D-alanine--D-alanine ligase (EC 6.3.2.4). Genes: ddl (Cri9333_2046, K9W0I6)
  2 D-alanine + ATP = D-alanyl-D-alanine + ADP + phosphate + H(+) [RHEA:11224]
Member: UDP-N-acetylmuramate dehydrogenase (EC 1.3.1.98). Genes: murB (Cri9333_2334, K9W0D4)
  UDP-N-acetyl-alpha-D-muramate + NADP(+) = UDP-N-acetyl-3-O-(1-carboxyvinyl)-alpha-D-glucosamine + NADPH + H(+) [RHEA:12248]
Member: glutamate racemase (EC 5.1.1.3). Genes: murI (Cri9333_3320, K9W1S2)
  L-glutamate = D-glutamate [RHEA:12813]
Member: UDP-N-acetylmuramoyl-L-alanine--D-glutamate ligase (EC 6.3.2.9). Genes: murD (Cri9333_4291, K9W406)
  UDP-N-acetyl-alpha-D-muramoyl-L-alanine + D-glutamate + ATP = UDP-N-acetyl-alpha-D-muramoyl-L-alanyl-D-glutamate + ADP + phosphate + H(+) [RHEA:16429]
Member: UDP-N-acetylglucosamine 1-carboxyvinyltransferase (EC 2.5.1.7). Genes: murA (Cri9333_3568, K9W2E2)
  phosphoenolpyruvate + UDP-N-acetyl-alpha-D-glucosamine = UDP-N-acetyl-3-O-(1-carboxyvinyl)-alpha-D-glucosamine + phosphate [RHEA:18681]
Member: UDP-N-acetylmuramate--L-alanine ligase (EC 6.3.2.8). Genes: murC (Cri9333_2335, K9VYI8)
  UDP-N-acetyl-alpha-D-muramate + L-alanine + ATP = UDP-N-acetyl-alpha-D-muramoyl-L-alanine + ADP + phosphate + H(+) [RHEA:23372]
Member: UDP-N-acetylmuramoyl-L-alanyl-D-glutamate--2,6-diaminopimelate ligase (EC 6.3.2.13). Genes: murE (Cri9333_0078, K9VSQ7)
  UDP-N-acetyl-alpha-D-muramoyl-L-alanyl-D-glutamate + meso-2,6-diaminopimelate + ATP = UDP-N-acetyl-alpha-D-muramoyl-L-alanyl-gamma-D-glutamyl-meso-2,6-diaminopimelate + ADP + phosphate + H(+) [RHEA:23676]
Member: peptidoglycan glycosyltransferase (EC 2.4.99.28). Genes: rodA (Cri9333_0933, K9VUR0)
  [GlcNAc-(1->4)-Mur2Ac(oyl-L-Ala-gamma-D-Glu-L-Lys-D-Ala-D-Ala)](n)-di-trans,octa-cis-undecaprenyl diphosphate + beta-D-GlcNAc-(1->4)-Mur2Ac(oyl-L-Ala-gamma-D-Glu-L-Lys-D-Ala-D-Ala)-di-trans,octa-cis-undecaprenyl diphosphate = [GlcNAc-(1->4)-Mur2Ac(oyl-L-Ala-gamma-D-Glu-L-Lys-D-Ala-D-Ala)](n+1)-di-trans,octa-cis-undecaprenyl diphosphate + di-trans,octa-cis-undecaprenyl diphosphate + H(+) [RHEA:23708]
Member: UDP-N-acetylmuramoyl-tripeptide--D-alanyl-D-alanine ligase (EC 6.3.2.10). Genes: murF (Cri9333_1207, K9VVI4)
  D-alanyl-D-alanine + UDP-N-acetyl-alpha-D-muramoyl-L-alanyl-gamma-D-glutamyl-meso-2,6-diaminopimelate + ATP = UDP-N-acetyl-alpha-D-muramoyl-L-alanyl-gamma-D-glutamyl-meso-2,6-diaminopimeloyl-D-alanyl-D-alanine + ADP + phosphate + H(+) [RHEA:28374]
Member: phospho-N-acetylmuramoyl-pentapeptide-transferase (EC 2.7.8.13). Genes: mraY (Cri9333_1315, K9VVS5)
  UDP-N-acetyl-alpha-D-muramoyl-L-alanyl-gamma-D-glutamyl-meso-2,6-diaminopimeloyl-D-alanyl-D-alanine + di-trans,octa-cis-undecaprenyl phosphate = di-trans,octa-cis-undecaprenyl diphospho-N-acetyl-alpha-D-muramoyl-L-alanyl-D-glutamyl-meso-2,6-diaminopimeloyl-D-alanyl-D-alanine + UMP [RHEA:28386]
Member: undecaprenyldiphospho-muramoylpentapeptide beta-N-acetylglucosaminyltransferase (EC 2.4.1.227). Genes: murG (Cri9333_2249, K9W007)
  di-trans,octa-cis-undecaprenyl diphospho-N-acetyl-alpha-D-muramoyl-L-alanyl-D-glutamyl-meso-2,6-diaminopimeloyl-D-alanyl-D-alanine + UDP-N-acetyl-alpha-D-glucosamine = di-trans,octa-cis-undecaprenyl diphospho-[N-acetyl-alpha-D-glucosaminyl-(1->4)]-N-acetyl-alpha-D-muramoyl-L-alanyl-D-glutamyl-meso-2,6-diaminopimeloyl-D-alanyl-D-alanine + UDP + H(+) [RHEA:31227]
Member: lipid II isoglutaminyl synthase (glutamine-hydrolyzing) (EC 6.3.5.13); glutaminase (EC 3.5.1.2). Genes: gatD (Cri9333_1458, K9VXW3)
  beta-D-GlcNAc-(1->4)-Mur2Ac(oyl-L-Ala-gamma-D-Glu-L-Lys-D-Ala-D-Ala)-di-trans,octa-cis-undecaprenyl diphosphate + L-glutamine + ATP + H2O = beta-D-GlcNAc-(1->4)-Mur2Ac(oyl-L-Ala-D-isoglutaminyl-L-Lys-D-Ala-D-Ala)-di-trans,octa-cis-undecaprenyl diphosphate + L-glutamate + ADP + phosphate + H(+) [RHEA:57928]
  L-glutamine + H2O = L-glutamate + NH4(+) [RHEA:15889]
Member: lipid II isoglutaminyl synthase (glutamine-hydrolyzing) (EC 6.3.5.13). Genes: murT (Cri9333_1457, K9VWJ4)
  beta-D-GlcNAc-(1->4)-Mur2Ac(oyl-L-Ala-gamma-D-Glu-L-Lys-D-Ala-D-Ala)-di-trans,octa-cis-undecaprenyl diphosphate + L-glutamine + ATP + H2O = beta-D-GlcNAc-(1->4)-Mur2Ac(oyl-L-Ala-D-isoglutaminyl-L-Lys-D-Ala-D-Ala)-di-trans,octa-cis-undecaprenyl diphosphate + L-glutamate + ADP + phosphate + H(+) [RHEA:57928]
  beta-D-GlcNAc-(1->4)-Mur2Ac(oyl-L-Ala-gamma-D-Glu-L-Lys-D-Ala-D-Ala)-di-trans,octa-cis-undecaprenyl diphosphate + ATP = beta-D-GlcNAc-(1->4)-Mur2Ac(oyl-L-Ala-gamma-D-O-P-Glu-L-Lys-D-Ala-D-Ala)-di-trans,octa-cis-undecaprenyl diphosphate + ADP [RHEA:59488]
  beta-D-GlcNAc-(1->4)-Mur2Ac(oyl-L-Ala-gamma-D-O-P-Glu-L-Lys-D-Ala-D-Ala)-di-trans,octa-cis-undecaprenyl diphosphate + NH4(+) = beta-D-GlcNAc-(1->4)-Mur2Ac(oyl-L-Ala-D-isoglutaminyl-L-Lys-D-Ala-D-Ala)-di-trans,octa-cis-undecaprenyl diphosphate + phosphate + H(+) [RHEA:57932]
Other members. Genes: Cri9333_1450 (K9VXR6), Cri9333_1455 (K9VXS3), Cri9333_1762 (K9VYS5), Cri9333_1451 (K9VYV5), Cri9333_3244 (K9W1K6), murJ (Cri9333_2875, K9W1U8)
